# Protein translocation > peroxisome > importomer translocation system

Organism: Beta vulgaris
Source: MapMan bin assignment (PLAZA 5.0)

Protein translocation > peroxisome > importomer translocation system > cargo-receptor system (2):
EL10Ac4g07494, EL10Ac9g22853

Protein translocation > peroxisome > importomer translocation system > cargo-receptor docking complex (2):
EL10Ac5g10751 EL10Ac3g06027

Protein translocation > peroxisome > importomer translocation system > receptor monoubiquitination system (3):
EL10Ac4g08990, EL10Ac9g20654, EL10Ac8g19868

Protein translocation > peroxisome > importomer translocation system > receptor polyubiquitination system (2):
EL10Ac2g03793, EL10Ac9g22051

Protein translocation > peroxisome > importomer translocation system > receptor export system (3):
EL10Ac2g02462, EL10Ac3g05860, EL10Ac8g20415

Identifier: 23.4.1
Parent bin: Protein translocation > peroxisome
Child terms with annotated genes: Protein translocation > peroxisome > importomer translocation system > cargo-receptor system (2); Protein translocation > peroxisome > importomer translocation system > cargo-receptor docking complex (2); Protein translocation > peroxisome > importomer translocation system > receptor monoubiquitination system (3); Protein translocation > peroxisome > importomer translocation system > receptor polyubiquitination system (2); Protein translocation > peroxisome > importomer translocation system > receptor export system (3)
